Pathway: Vitamin B6 metabolism - Algoriphagus sanaruensis
KEGG pathway alm00750
Organism: Algoriphagus sanaruensis (Prokaryotes > Bacteria > Bacteroidota > Algoriphagus)
Derived from the reference map by orthology, which does not show that the pathway is active here.
Class: Metabolism > Metabolism of cofactors and vitamins

Reactions
2-Oxo-3-hydroxy-4-phosphobutanoate <=> O-Phospho-4-hydroxy-L-threonine. O-Phospho-4-hydroxy-L-threonine + 2-Oxoglutarate <=> 2-Oxo-3-hydroxy-4-phosphobutanoate + L-Glutamate (R05085, EC 2.6.1.52). Catalysed by phosphoserine aminotransferase: AO498_04225.
3-Amino-2-oxopropyl phosphate => Pyridoxine phosphate. 3-Amino-2-oxopropyl phosphate + 1-Deoxy-D-xylulose 5-phosphate <=> Pyridoxine phosphate + Orthophosphate + 2 H2O (R05838, EC 2.6.99.2). Catalysed by pyridoxine 5-phosphate synthase: AO498_04525.
Pyridoxine phosphate => Pyridoxal phosphate. Pyridoxine phosphate + Oxygen <=> Hydrogen peroxide + Pyridoxal phosphate (R00278, EC 1.4.3.5). Catalysed by pyridoxamine 5'-phosphate oxidase: AO498_11880, AO498_05410.
O-Phospho-4-hydroxy-L-threonine => 4-Hydroxy-L-threonine. O-Phospho-4-hydroxy-L-threonine + H2O <=> 4-Hydroxy-L-threonine + Orthophosphate (R05086, EC 4.2.3.1). Catalysed by threonine synthase: AO498_00950.
Pyridoxine <=> Pyridoxal. Pyridoxine + Oxygen <=> Pyridoxal + Hydrogen peroxide (R01711, EC 1.4.3.5). Catalysed by pyridoxamine 5'-phosphate oxidase: AO498_11880, AO498_05410.
Pyridoxamine phosphate => Pyridoxal phosphate. Pyridoxamine phosphate + H2O + Oxygen <=> Pyridoxal phosphate + Ammonia + Hydrogen peroxide (R00277, EC 1.4.3.5). Catalysed by pyridoxamine 5'-phosphate oxidase: AO498_11880, AO498_05410.
Pyridoxamine <=> Pyridoxal. Pyridoxamine + H2O + Oxygen <=> Pyridoxal + Ammonia + Hydrogen peroxide (R01710, EC 1.4.3.5). Catalysed by pyridoxamine 5'-phosphate oxidase: AO498_11880, AO498_05410.
